Subunit: NAE1
Organism: Homo sapiens

Predicted complexes listed under this subunit:
1. NAE1, FAM193B, TRIM10 [hu.MAP3]
2. NAE1, MTMR1, FAM193B, TRIM10 [hu.MAP3]
3. NAE1, ZHX1-C8orf76, SENP8, FOLH1B [hu.MAP3]
4. RNF144A, NAE1, GTF2IRD2, VSTM2A, UBA3 [hu.MAP3]